EMBL GEMs Pelagibaca abyssi JLT2014: Inorganic Ion Transport and Metabolism
Organism: Pelagibaca abyssi JLT2014
46 reactions and 36 genes.
The model file names no subsystems; reactions are grouped by the subsystem or pathway that their identifiers have in BiGG, VMH, KEGG or MetaCyc, so a group may be only a fragment of its pathway.

1. Aerobactin reductase
   2 Aerobactin + Reduced riboflavin -> 2 Aerobactin minus Fe3 + 2 Fe2+ + 2 H+ + Riboflavin  (cytosol)

2. Aerobactin secretion (to periplasm)
   Aerobactin minus Fe3 [cytosol] + H+ [periplasm] -> H+ [cytosol] + Aerobactin minus Fe3 [periplasm]

3. Iron (Fe+2) transport out via proton antiport (periplasm)
   Fe2+ [cytosol] + H+ [periplasm] -> H+ [cytosol] + Fe2+ [periplasm]
   Genes: WP_076706021.1

4. Iron (II) transport via ABC system (periplasm)
   ATP [cytosol] + H2O [cytosol] + Fe2+ [periplasm] -> ADP [cytosol] + Fe2+ [cytosol] + H+ [cytosol] + Phosphate [cytosol]
   Genes: WP_076694328.1 or WP_076703620.1

5. Iron (+2) transport in via permease (no H+)
   Fe2+ [periplasm] -> Fe2+ [cytosol]
   Genes: WP_054540603.1

6. Ferroxidase, EC 1.16.3.1
   4 Fe2+ + 4 H+ + O2 -> 4 Fe3+ + 2 H2O  (periplasm)
   Genes: WP_043847217.1 or WP_076695390.1

7. Iron (III) transport via ABC system (periplasm to cytoplasm), EC 3.6.3.30
   ATP [cytosol] + H2O [cytosol] + Fe3+ [periplasm] -> ADP [cytosol] + Fe3+ [cytosol] + H+ [cytosol] + Phosphate [cytosol]
   Genes: WP_076704203.1 and WP_076705168.1 and WP_076705678.1

8. Arsenate reductase, EC 1.20.4.1
   Arsenate + 2 Reduced glutathione -> Arsenite + Oxidized glutathione + H2O  (cytosol)
   Genes: WP_076697406.1

9. Calcium / sodium antiporter (1:1)
   Calcium [cytosol] + Sodium [periplasm] <-> Sodium [cytosol] + Calcium [periplasm]
   Genes: WP_076697020.1

10. Chloride transport out via proton antiport (2:1) (periplasm)
   H+ [cytosol] + 2 Chloride [periplasm] -> 2 Chloride [cytosol] + H+ [periplasm]
   Genes: WP_076703895.1

11. Cuprous Oxidase (Cu+1), EC 1.16.3
   4 Cu+ + 4 H+ + O2 -> 4 Cu2+ + 2 H2O  (periplasm)
   Genes: WP_043847217.1 or WP_076695390.1

12. Copper transport in via permease (no H+)
   Cu2+ [periplasm] -> Cu2+ [cytosol]
   Genes: WP_054540603.1

13. Copper (Cu+2) ABC transporter (periplasm), EC 3.6.3.4
   ATP [cytosol] + Cu2+ [cytosol] + H2O [cytosol] -> ADP [cytosol] + H+ [cytosol] + Phosphate [cytosol] + Cu2+ [periplasm]
   Genes: WP_067264436.1

14. FMNH2-dependent monooxygenase, EC 1.14.14.5
   Reduced FMN + Isethionic acid + O2 -> FMN + Glycolaldehyde + H+ + H2O + Sulfite  (cytosol)
   Genes: WP_076693976.1

15. FMNH2-dependent monooxygenase (methanesulfonate), EC 1.14.14.5
   Reduced FMN + Methanesulfonate + O2 -> Formaldehyde + FMN + H+ + H2O + Sulfite  (cytosol)
   Genes: WP_076693976.1

16. FMNH2-dependent monooxygenase (ethanesulfonate)
   Ethanesulfonate + Reduced FMN + O2 -> Acetaldehyde + FMN + H+ + H2O + Sulfite  (cytosol)
   Genes: WP_076693976.1

17. FMNH2-dependent monooxygenase (butanesulfonate), EC 1.14.14.5
   Butanesulfonate + Reduced FMN + O2 -> Butanal + FMN + H+ + H2O + Sulfite  (cytosol)
   Genes: WP_076693976.1

18. FMNH2-dependent monooxygenase (sulfoacetate)
   Reduced FMN + O2 + Sulfoacetate -> FMN + Glyoxylate + H+ + H2O + Sulfite  (cytosol)
   Genes: WP_076693976.1

19. Fe-enterobactin transport via ABC system (periplasm), EC 3.6.3.34
   ATP [cytosol] + H2O [cytosol] + Fe-enterobactin [periplasm] -> ADP [cytosol] + Fe-enterobactin [cytosol] + H+ [cytosol] + Phosphate [cytosol]

20. Fe-enterobactin reduction (Fe(III)-unloading)
   2 Fe-enterobactin + Reduced riboflavin -> 2 Enterochelin + 2 Fe2+ + 2 H+ + Riboflavin  (cytosol)

21. Enterochelin Esterase, EC 3.1.1
   Enterochelin + 3 H2O -> 3 2,3-dihydroxybenzoylserine + 3 H+  (cytosol)

22. Enterochelin transport (secretion periplasm)
   Enterochelin [periplasm] + H+ [periplasm] -> H+ [cytosol] + Enterochelin [extracellular space]
   Genes: WP_076702777.1

23. Magnesium (Mg+2) ABC transporter (ubtake, periplasm), EC 3.6.3.2
   ATP [cytosol] + H2O [cytosol] + Magnesium [periplasm] -> ADP [cytosol] + H+ [cytosol] + Magnesium [cytosol] + Phosphate [cytosol]
   Genes: WP_076705331.1

24. Molybdate transport via ABC system (periplasm), EC 3.6.3.29
   ATP [cytosol] + H2O [cytosol] + Molybdate [periplasm] -> ADP [cytosol] + H+ [cytosol] + Molybdate [cytosol] + Phosphate [cytosol]
   Genes: WP_076697109.1 and WP_076697113.1 and WP_076697117.1

25. Sodium transport out via proton antiport (cytoplasm to periplasm)
   Sodium [cytosol] + H+ [periplasm] -> H+ [cytosol] + Sodium [periplasm]
   Genes: WP_076696393.1 or WP_076700204.1 or WP_076703686.1

26. Ammonia reversible transport (periplasm)
   Ammonium [periplasm] <-> Ammonium [cytosol]
   Genes: none (spontaneous)

27. Nickle (Ni+2) transport out via proton antiport (periplasm)
   Nickel [cytosol] + H+ [periplasm] -> H+ [cytosol] + Nickel [periplasm]
   Genes: WP_007803328.1 or WP_076695178.1 or WP_076706021.1

28. O2 transport via diffusion (periplasm)
   O2 [periplasm] <-> O2 [cytosol]
   Genes: none (spontaneous)

29. Salmochelin S4 Fe III transport via ABC system periplasm
   ATP [cytosol] + H2O [cytosol] + Salmochelin-S4-Fe-III [periplasm] -> ADP [cytosol] + H+ [cytosol] + Phosphate [cytosol] + Salmochelin-S4-Fe-III [cytosol]

30. Salmochelin S4 Fe III reduction Fe III unloading
   Reduced riboflavin + 2 Salmochelin-S4-Fe-III -> 2 Fe2+ + 2 H+ + Riboflavin + 2 Salmochelin-S4  (cytosol)

31. Salmochelin S4 transport secretion periplasm
   H+ [periplasm] + Salmochelin-S4 [periplasm] -> H+ [cytosol] + Salmochelin-S4 [extracellular space]

32. Sulfate transport in via proton symport (periplasm to cytoplasm)
   H+ [periplasm] + Sulfate [periplasm] -> H+ [cytosol] + Sulfate [cytosol]
   Genes: WP_076696237.1

33. Sulfate transport via ABC system (periplasm), EC 3.6.3.25
   ATP [cytosol] + H2O [cytosol] + Sulfate [periplasm] -> ADP [cytosol] + H+ [cytosol] + Phosphate [cytosol] + Sulfate [cytosol]
   Genes: WP_076697109.1 and WP_076697113.1 and WP_076697117.1

34. Thiosulfate transport via ABC system (periplasm), EC 3.6.3.25
   ATP [cytosol] + H2O [cytosol] + Thiosulfate [periplasm] -> ADP [cytosol] + H+ [cytosol] + Phosphate [cytosol] + Thiosulfate [cytosol]

35. Cadmium (Cd+2) transport out via proton antiport (periplasm)
   Cadmium [cytosol] + H+ [periplasm] -> H+ [cytosol] + Cadmium [periplasm]
   Genes: WP_007803328.1 or WP_076695178.1 or WP_076706021.1

36. Cadmium (+2) transport in via permease (no H+)
   Cadmium [periplasm] -> Cadmium [cytosol]
   Genes: WP_054540603.1

37. Cobalt (Co+2) transport out via proton antiport (periplasm)
   Co2+ [cytosol] + H+ [periplasm] -> H+ [cytosol] + Co2+ [periplasm]
   Genes: WP_007803328.1 or WP_076695178.1 or WP_076706021.1

38. Cobalt transport in via permease (no H+)
   Co2+ [periplasm] -> Co2+ [cytosol]
   Genes: WP_054540603.1

39. Potassium transport in via proton symport (periplasm)
   H+ [periplasm] + Potassium [periplasm] -> H+ [cytosol] + Potassium [cytosol]
   Genes: WP_076703535.1 or (WP_076702962.1 and WP_076703535.1)

40. Potassium transport out via proton antiport (periplasm)
   Potassium [cytosol] + H+ [periplasm] -> H+ [cytosol] + Potassium [periplasm]
   Genes: WP_043869997.1 or WP_076696393.1 or WP_076702949.1

41. Manganese (Mn+2) transport out via proton antiport (periplasm)
   Mn2+ [cytosol] + H+ [periplasm] -> H+ [cytosol] + Mn2+ [periplasm]
   Genes: WP_007803328.1 or WP_076695178.1 or WP_076706021.1

42. Manganese transport in via permease (no H+)
   Mn2+ [periplasm] -> Mn2+ [cytosol]
   Genes: WP_054540603.1

43. Manganese Mn2 transport via ABC system periplasm, EC 3.6.3.35
   ATP [cytosol] + H2O [cytosol] + Mn2+ [periplasm] -> ADP [cytosol] + H+ [cytosol] + Mn2+ [cytosol] + Phosphate [cytosol]
   Genes: WP_076697879.1 and WP_076697886.1 and WP_076697891.1 and WP_076697901.1

44. Zinc (Zn+2) transport out via proton antiport (periplasm)
   Zinc [cytosol] + H+ [periplasm] -> H+ [cytosol] + Zinc [periplasm]
   Genes: WP_007803328.1 or WP_076695178.1 or WP_076706021.1

45. Zinc transport in via permease (no H+)
   Zinc [periplasm] -> Zinc [cytosol]
   Genes: WP_054540603.1

46. Zinc (Zn+2) transport via ABC system (periplasm), EC 3.6.3.5
   ATP [cytosol] + H2O [cytosol] + Zinc [periplasm] -> ADP [cytosol] + H+ [cytosol] + Phosphate [cytosol] + Zinc [cytosol]
   Genes: WP_076695838.1 and WP_076695840.1 and WP_076695844.1

Genes: WP_076697406.1, WP_076697020.1, WP_007803328.1, WP_076695178.1, WP_076706021.1, WP_054540603.1, WP_076703895.1, WP_043847217.1, WP_076695390.1, WP_067264436.1, WP_076693976.1, WP_076694328.1, WP_076703620.1, WP_076704203.1, WP_076705168.1, WP_076705678.1, WP_076702777.1, WP_076703535.1, WP_076702962.1, WP_043869997.1, WP_076696393.1, WP_076702949.1, WP_076705331.1, WP_076697879.1, WP_076697886.1, WP_076697891.1, WP_076697901.1, WP_076697109.1, WP_076697113.1, WP_076697117.1, WP_076700204.1, WP_076703686.1, WP_076696237.1, WP_076695838.1, WP_076695840.1, WP_076695844.1